Organism: Agromyces seonyuensis. Proteins placed by automatic annotation (unreviewed entries).

Member: phosphatidylglycerol--prolipoprotein diacylglyceryl transferase (EC 2.5.1.145). Genes: lgt (GB864_00530, A0A6I4NZ63)
  L-cysteinyl-[prolipoprotein] + a 1,2-diacyl-sn-glycero-3-phospho-(1'-sn-glycerol) = an S-1,2-diacyl-sn-glyceryl-L-cysteinyl-[prolipoprotein] + sn-glycerol 1-phosphate + H(+) [RHEA:56712]

Pathway: lipoprotein biosynthesis (diacylglyceryl transfer) (protein modification) in Agromyces seonyuensis.
